Ergosterol biosynthesis in Exophiala oligosperma

Class: Steroid metabolism. Proteins placed by automatic annotation (unreviewed entries).

Other members. Genes: PV06_07921 (A0A0D2DCB0)
